MapMan bin: Protein homeostasis > ubiquitin-proteasome system > ubiquitin-fold protein conjugation > ubiquitin conjugation (ubiquitylation) > ubiquitin-ligase E3 activities > RBR-type E3 ligase activities > E3 ubiquitin ligase (ARA54)
Species: Physcomitrium patens
Database: MapMan bin assignment (PLAZA 5.0)
Identifier: 19.2.2.1.4.4.2
Parent bin: Protein homeostasis > ubiquitin-proteasome system > ubiquitin-fold protein conjugation > ubiquitin conjugation (ubiquitylation) > ubiquitin-ligase E3 activities > RBR-type E3 ligase activities

Genes assigned to this bin (1):
- LOC112283645 (uncharacterized LOC112283645)
